RNA processing > messenger ribonucleoparticle (mRNP) export > TREX/THO mRNP trafficking complex > THO subcomplex > component THOC6
Helianthus annuus, MapMan bin assignment (PLAZA 5.0)

Identifier: 16.10.1.1.5
Parent bin: RNA processing > messenger ribonucleoparticle (mRNP) export > TREX/THO mRNP trafficking complex > THO subcomplex

Genes assigned to this bin (1):
- HanXRQChr10g0319491
